Organism: Secale cereale

Inferred computationally, by protein orthology, from the curated rice pathway; names of forms and residue numbers follow that pathway's proteins.

Steps (the source gives no order):

1. D-ononitol+galactinol->D-galactosylononitol+myo-inositol
D-ononitol + galactinol → D-galactosylononitol + myo-inositol
Compartment: cytosol
Where:
  galactinol = alpha-D-galactosyl-(1->3)-1D-myo-inositol

2. D-pinitol+galactinol->galactopinitol A+myo-inositol
D-pinitol + galactinol → galactopinitol A + myo-inositol
Compartment: cytosol
Catalyst: galactosyltransferase family, hexosyltransferase activity (EC 2.4.1)
Where:
  galactosyltransferase family = any of SECCE4Rv1G0258560, SECCE6Rv1G0394810, SECCE5Rv1G0301650, SECCE5Rv1G0330630, SECCE7Rv1G0492130

Participating genes (5): SECCE4Rv1G0258560, SECCE5Rv1G0301650, SECCE5Rv1G0330630, SECCE6Rv1G0394810, SECCE7Rv1G0492130

Pathway: Galactosylcyclitol biosynthesis
Plant Reactome R-SCR-1119341; GO: carbohydrate derivative biosynthetic process (GO:1901137)

Part of: Secondary metabolism